# RNA processing > pre-RNA splicing > U2-type-intron-specific major spliceosome > U5 small nuclear ribonucleoprotein particle (snRNP) > protein factor (snRNP40/U5-40kDa)

Organism: Zea mays
Source: MapMan bin assignment (MapMan store resource 537)

Genes assigned to this bin (2):
- LOC100193655 (uncharacterized LOC100193655)
- LOC100216905 (WD repeat-containing protein 57)

Identifier: 16.1.1.4.3
Parent bin: RNA processing > pre-RNA splicing > U2-type-intron-specific major spliceosome > U5 small nuclear ribonucleoprotein particle (snRNP)
